Organism: Vibrio mytili. Proteins placed by automatic annotation (unreviewed entries).

Sub-pathway: XMP from xanthine
Step 1 of 1: xanthine phosphoribosyltransferase (EC 2.4.2.22); hypoxanthine phosphoribosyltransferase (EC 2.4.2.8). Genes: gpt (SU60_09740, A0A0C3E9H0)
  XMP + diphosphate = xanthine + 5-phospho-alpha-D-ribose 1-diphosphate [RHEA:10800]
  GMP + diphosphate = guanine + 5-phospho-alpha-D-ribose 1-diphosphate [RHEA:25424]
  IMP + diphosphate = hypoxanthine + 5-phospho-alpha-D-ribose 1-diphosphate [RHEA:17973]

Pathway: XMP biosynthesis via salvage pathway (purine metabolism) in Vibrio mytili.
